# Purine metabolism - Geoglobus ahangari
KEGG pathway gah00230
Organism: Geoglobus ahangari (Prokaryotes > Archaea > Methanobacteriota > Geoglobus)
The steps and any description are KEGG's general ones. This genome's genes are matched to them by orthology.
Class: Metabolism > Nucleotide metabolism

## Adenine ribonucleotide biosynthesis, IMP => ADP,ATP (module M00049, complete in this genome)
1) IMP => N6-(1,2-Dicarboxyethyl)-AMP. GTP + IMP + L-Aspartate <=> GDP + Orthophosphate + N6-(1,2-Dicarboxyethyl)-AMP (R01135, EC 6.3.4.4). Catalysed by adenylosuccinate synthase: GAH_01814.
2) N6-(1,2-Dicarboxyethyl)-AMP => AMP. N6-(1,2-Dicarboxyethyl)-AMP <=> Fumarate + AMP (R01083, EC 4.3.2.2). Catalysed by adenylosuccinate lyase: GAH_01261.
3) AMP <=> ADP. ATP + AMP <=> 2 ADP (R00127, EC 2.7.4.3). Catalysed by adenylate kinase: GAH_01346; adenylate kinase: GAH_00464.
4) ADP <=> ATP. ATP + NDP <=> ADP + Nucleoside triphosphate (R00331, EC 2.7.4.6). Catalysed by nucleoside-diphosphate kinase: GAH_00103.

## De novo purine biosynthesis, PRPP + glutamine => IMP (module M00048, partly present)
1) 5-Phospho-alpha-D-ribose 1-diphosphate + L-Glutamine => 5-Phosphoribosylamine. 5-Phosphoribosylamine + Diphosphate + L-Glutamate <=> L-Glutamine + 5-Phospho-alpha-D-ribose 1-diphosphate + H2O (R01072, EC 2.4.2.14). Catalysed by amidophosphoribosyltransferase: GAH_01250.
2) 5-Phosphoribosylamine => 5'-Phosphoribosylglycinamide. ATP + 5-Phosphoribosylamine + Glycine <=> ADP + Orthophosphate + 5'-Phosphoribosylglycinamide (R04144, EC 6.3.4.13). Catalysed by phosphoribosylamine---glycine ligase: GAH_00733.
3) 5'-Phosphoribosylglycinamide => 5'-Phosphoribosyl-N-formylglycinamide. Reaction R04325 or R06974. No gene is listed for this step.
4) 5'-Phosphoribosyl-N-formylglycinamide => 2-(Formamido)-N1-(5'-phosphoribosyl)acetamidine. ATP + 5'-Phosphoribosyl-N-formylglycinamide + L-Glutamine + H2O <=> ADP + Orthophosphate + 2-(Formamido)-N1-(5'-phosphoribosyl)acetamidine + L-Glutamate (R04463, EC 6.3.5.3). Catalysed by phosphoribosylformylglycinamidine synthase subunit PurS: GAH_01209; phosphoribosylformylglycinamidine synthase subunit PurQ / glutaminase: GAH_01207; phosphoribosylformylglycinamidine synthase subunit PurL: GAH_01208.
5) 2-(Formamido)-N1-(5'-phosphoribosyl)acetamidine => Aminoimidazole ribotide. ATP + 2-(Formamido)-N1-(5'-phosphoribosyl)acetamidine <=> ADP + Orthophosphate + Aminoimidazole ribotide (R04208, EC 6.3.3.1). Catalysed by phosphoribosylformylglycinamidine cyclo-ligase: GAH_00297.
6) Aminoimidazole ribotide => 5-Carboxyamino-1-(5-phospho-D-ribosyl)imidazole. Reaction R07404. No gene is listed for this step.
7) 5-Carboxyamino-1-(5-phospho-D-ribosyl)imidazole <=> 1-(5-Phospho-D-ribosyl)-5-amino-4-imidazolecarboxylate (R07405, EC 5.4.99.18). Catalysed by 5-(carboxyamino)imidazole ribonucleotide mutase: GAH_01777.
8) 1-(5-Phospho-D-ribosyl)-5-amino-4-imidazolecarboxylate <=> 1-(5'-Phosphoribosyl)-5-amino-4-(N-succinocarboxamide)-imidazole. ATP + 1-(5-Phospho-D-ribosyl)-5-amino-4-imidazolecarboxylate + L-Aspartate <=> ADP + Orthophosphate + 1-(5'-Phosphoribosyl)-5-amino-4-(N-succinocarboxamide)-imidazole (R04591, EC 6.3.2.6). Catalysed by phosphoribosylaminoimidazole-succinocarboxamide synthase: GAH_01778.
9) 1-(5'-Phosphoribosyl)-5-amino-4-(N-succinocarboxamide)-imidazole <=> 1-(5'-Phosphoribosyl)-5-amino-4-imidazolecarboxamide. 1-(5'-Phosphoribosyl)-5-amino-4-(N-succinocarboxamide)-imidazole <=> Fumarate + 1-(5'-Phosphoribosyl)-5-amino-4-imidazolecarboxamide (R04559, EC 4.3.2.2). Catalysed by adenylosuccinate lyase: GAH_01261.
10) 1-(5'-Phosphoribosyl)-5-amino-4-imidazolecarboxamide => 1-(5'-Phosphoribosyl)-5-formamido-4-imidazolecarboxamide. Formate + ATP + 1-(5'-Phosphoribosyl)-5-amino-4-imidazolecarboxamide <=> ADP + Orthophosphate + 1-(5'-Phosphoribosyl)-5-formamido-4-imidazolecarboxamide (R06975, EC 6.3.4.23). Catalysed by 5-formaminoimidazole-4-carboxamide-1-(beta)-D-ribofuranosyl 5'-monophosphate synthetase: GAH_00649, GAH_00717.
11) 1-(5'-Phosphoribosyl)-5-formamido-4-imidazolecarboxamide <=> IMP. Reaction R01127. No gene is listed for this step.

## Deoxyribonucleotide biosynthesis, ADP/GDP/CDP/UDP => dATP/dGTP/dCTP/dUTP (module M00053, partly present)
1) ADP => dADP. dADP + Thioredoxin disulfide + H2O <=> Thioredoxin + ADP (R02017, EC 1.17.4.1). Catalysed by ribonucleoside-diphosphate reductase alpha chain: GAH_00495.
2) dADP <=> dATP. ATP + dADP <=> ADP + dATP (R01137, EC 2.7.4.6). Catalysed by nucleoside-diphosphate kinase: GAH_00103.
3) New starting compound: GDP => dGDP. dGDP + Thioredoxin disulfide + H2O <=> GDP + Thioredoxin (R02019, EC 1.17.4.1). Catalysed by ribonucleoside-diphosphate reductase alpha chain: GAH_00495.
4) dGDP <=> dGTP. ATP + dGDP <=> ADP + dGTP (R01857, EC 2.7.4.6). Catalysed by nucleoside-diphosphate kinase: GAH_00103.
5) New starting compound: CDP => dCDP. dCDP + Thioredoxin disulfide + H2O <=> Thioredoxin + CDP (R02024, EC 1.17.4.1). Catalysed by ribonucleoside-diphosphate reductase alpha chain: GAH_00495.
6) dCDP => dCTP. ATP + dCDP <=> ADP + dCTP (R02326, EC 2.7.4.6). Catalysed by nucleoside-diphosphate kinase: GAH_00103.
7) New starting compound: UDP => dUDP. dUDP + Thioredoxin disulfide + H2O <=> Thioredoxin + UDP (R02018, EC 1.17.4.1). Catalysed by ribonucleoside-diphosphate reductase alpha chain: GAH_00495.
8) dUDP => dUTP. ATP + dUDP <=> ADP + dUTP (R02331, EC 2.7.4.6). Catalysed by nucleoside-diphosphate kinase: GAH_00103.

## Guanine ribonucleotide biosynthesis, IMP => GDP,GTP (module M00050, partly present)
1) IMP => Xanthosine 5'-phosphate. Reaction R01130. No gene is listed for this step.
2) Xanthosine 5'-phosphate => GMP. ATP + Xanthosine 5'-phosphate + Ammonia <=> AMP + Diphosphate + GMP (R01230, EC 6.3.5.2). Catalysed by GMP synthase (glutamine-hydrolysing): GAH_00136, GAH_01818. Alternatively: ATP + Xanthosine 5'-phosphate + L-Glutamine + H2O <=> AMP + Diphosphate + GMP + L-Glutamate (R01231, EC 6.3.5.2). Catalysed by GMP synthase (glutamine-hydrolysing): GAH_00136, GAH_01818.
3) GMP <=> GDP. Reaction R00332. No gene is listed for this step.
4) GDP <=> GTP. ATP + GDP <=> ADP + GTP (R00330, EC 2.7.4.6). Catalysed by nucleoside-diphosphate kinase: GAH_00103.

## Further reactions
* IMP => Inosine. IMP + H2O <=> Inosine + Orthophosphate (R01126, EC 3.1.3.5). Catalysed by 5'/3'-nucleotidase: GAH_00132.
* AMP => Adenosine. AMP + H2O <=> Adenosine + Orthophosphate (R00183, EC 3.1.3.5). Catalysed by 5'/3'-nucleotidase: GAH_00132.
* GMP => Guanosine. GMP + H2O <=> Guanosine + Orthophosphate (R01227, EC 3.1.3.5). Catalysed by 5'/3'-nucleotidase: GAH_00132.
* D-Ribose 5-phosphate => 5-Phospho-alpha-D-ribose 1-diphosphate. ATP + D-Ribose 5-phosphate <=> AMP + 5-Phospho-alpha-D-ribose 1-diphosphate (R01049, EC 2.7.6.1). Catalysed by ribose-phosphate pyrophosphokinase: GAH_00557, GAH_00743.
* 1-(5'-Phosphoribosyl)-5-amino-4-imidazolecarboxamide <=> 5-Amino-4-imidazolecarboxyamide. 1-(5'-Phosphoribosyl)-5-amino-4-imidazolecarboxamide + Diphosphate <=> 5-Amino-4-imidazolecarboxyamide + 5-Phospho-alpha-D-ribose 1-diphosphate (R04378, EC 2.4.2.7). Catalysed by adenine phosphoribosyltransferase: GAH_00082.
* dAMP <=> dADP. ATP + dAMP <=> ADP + dADP (R01547, EC 2.7.4.3). Catalysed by adenylate kinase: GAH_01346; adenylate kinase: GAH_00464.
* dAMP <=> Deoxyadenosine. dAMP + H2O <=> Deoxyadenosine + Orthophosphate (R02088, EC 3.1.3.5). Catalysed by 5'/3'-nucleotidase: GAH_00132.
* AMP <=> Adenine. AMP + Diphosphate <=> Adenine + 5-Phospho-alpha-D-ribose 1-diphosphate (R00190, EC 2.4.2.7). Catalysed by adenine phosphoribosyltransferase: GAH_00082.
* AMP => Adenine. AMP + Orthophosphate <=> Adenine + D-Ribose 1,5-bisphosphate (R10836, EC 2.4.2.57). Catalysed by AMP phosphorylase: GAH_00259.
* Xanthosine 5'-phosphate => Xanthosine. Xanthosine 5'-phosphate + H2O <=> Xanthosine + Orthophosphate (R02719, EC 3.1.3.5). Catalysed by 5'/3'-nucleotidase: GAH_00132.
* ADP => P1,P4-Bis(5'-adenosyl)tetraphosphate. ADP + ATP <=> Orthophosphate + P1,P4-Bis(5'-adenosyl)tetraphosphate (R00126, EC 2.7.7.53). Catalysed by ATP adenylyltransferase: GAH_00483.
* ATP => ADP. ATP + H2O <=> ADP + Orthophosphate (R00086, EC 3.6.1.15). Catalysed by nucleoside-triphosphatase: GAH_00092.
* ATP => 3',5'-Cyclic AMP. ATP <=> 3',5'-Cyclic AMP + Diphosphate (R00089, EC 4.6.1.1). Catalysed by adenylate cyclase, class 2: GAH_00478.
* dGTP => dGMP. dGTP + H2O <=> dGMP + Diphosphate (R01855, EC 3.6.1.-). Catalysed by XTP/dITP diphosphohydrolase: GAH_00812.
* dGMP <=> Deoxyguanosine. dGMP + H2O <=> Deoxyguanosine + Orthophosphate (R01968, EC 3.1.3.5). Catalysed by 5'/3'-nucleotidase: GAH_00132.
* N6-Succino-2-amino-2'-deoxyadenylate => dZMP. N6-Succino-2-amino-2'-deoxyadenylate <=> dZMP + Fumarate (R12851, EC 4.3.2.2). Catalysed by adenylosuccinate lyase: GAH_01261.
* dZDP => dZTP. dZDP + ATP <=> dZTP + ADP (R12853, EC 2.7.4.6). Catalysed by nucleoside-diphosphate kinase: GAH_00103.
* GTP => 3',5'-Cyclic GMP. GTP <=> 3',5'-Cyclic GMP + Diphosphate (R00434, EC 4.6.1.1). Catalysed by adenylate cyclase, class 2: GAH_00478.
* ITP => IDP. ITP + H2O <=> IDP + Orthophosphate (R00719, EC 3.6.1.73). Catalysed by inosine/xanthosine triphosphatase: GAH_01595.
* IDP <=> ITP. ATP + IDP <=> ADP + ITP (R00722, EC 2.7.4.6). Catalysed by nucleoside-diphosphate kinase: GAH_00103.
* ITP => IMP. ITP + H2O <=> IMP + Diphosphate (R00720, EC 3.6.1.66). Catalysed by XTP/dITP diphosphohydrolase: GAH_00812.
* alpha-D-Ribose 1-phosphate <=> D-Ribose 5-phosphate (R01057, EC 5.4.2.2). Catalysed by phosphomannomutase / phosphoglucomutase: GAH_01903.
* XTP => Xanthosine 5'-phosphate. XTP + H2O <=> Xanthosine 5'-phosphate + Diphosphate (R02720, EC 3.6.1.66). Catalysed by XTP/dITP diphosphohydrolase: GAH_00812.
* dIDP <=> dITP. ATP + dIDP <=> ADP + dITP (R03530, EC 2.7.4.6). Catalysed by nucleoside-diphosphate kinase: GAH_00103.
* dITP => 2'-Deoxyinosine 5'-phosphate. dITP + H2O <=> 2'-Deoxyinosine 5'-phosphate + Diphosphate (R03531, EC 3.6.1.66). Catalysed by XTP/dITP diphosphohydrolase: GAH_00812.
* 3'-AMP => Adenosine. 3'-AMP + H2O <=> Adenosine + Orthophosphate (R01562, EC 3.1.3.6). Catalysed by 5'/3'-nucleotidase: GAH_00132.
* Guanosine 3'-phosphate => Guanosine. Guanosine 3'-phosphate + H2O <=> Guanosine + Orthophosphate (R02148, EC 3.1.3.6). Catalysed by 5'/3'-nucleotidase: GAH_00132.
* Sulfate => Adenylyl sulfate. ATP + Sulfate <=> Diphosphate + Adenylyl sulfate (R00529, EC 2.7.7.4). Catalysed by sulfate adenylyltransferase: GAH_01481, GAH_02067.
* Adenylyl sulfate => 3'-Phosphoadenylyl sulfate. ATP + Adenylyl sulfate <=> ADP + 3'-Phosphoadenylyl sulfate (R00509, EC 2.7.1.25). Catalysed by adenylylsulfate kinase: GAH_01478.
* Adenylyl sulfate => P1,P4-Bis(5'-adenosyl)tetraphosphate. Adenylyl sulfate + ATP <=> Sulfate + P1,P4-Bis(5'-adenosyl)tetraphosphate (R01618, EC 2.7.7.53). Catalysed by ATP adenylyltransferase: GAH_00483.

## Modules complete in this genome
* Adenine ribonucleotide biosynthesis, IMP => ADP,ATP (M00049)
* PRPP biosynthesis, ribose-5P => PRPP (M00005)
* Pentose bisphosphate pathway (nucleoside degradation), archaea, nucleoside/NMP => 3-PGA/glycerone phosphate (M00968)
